Organism: Caballeronia calidae. Proteins placed by automatic annotation (unreviewed entries).

Sub-pathway: glycolate from 2-phosphoglycolate
Step 1 of 1: phosphoglycolate phosphatase (EC 3.1.3.18). Genes: AWB78_06550 (A0A158E938)
  2-phosphoglycolate + H2O = glycolate + phosphate [RHEA:14369]

Pathway: glycolate biosynthesis (organic acid metabolism) in Caballeronia calidae.
